MapMan bin: RNA processing > RNA 3'-end processing
Species: Calamus simplicifolius
Database: MapMan bin assignment (PLAZA 5.0)
Identifier: 16.3
Parent bin: RNA processing
Child terms with annotated genes: RNA processing > RNA 3'-end processing > mRNA polyadenylation (64); RNA processing > RNA 3'-end processing > snRNA maturation (7)

RNA processing > RNA 3'-end processing > mRNA polyadenylation (64):
CALSI_Maker00002398, CALSI_Maker00037240, CALSI_Maker00046768, CALSI_Maker00033787, CALSI_Maker00003464, CALSI_Maker00017225, CALSI_Maker00018385, CALSI_Maker00021722, CALSI_Maker00009550, CALSI_Maker00023444, CALSI_Maker00027316, CALSI_Maker00001906, CALSI_Maker00026901, CALSI_Maker00022779, CALSI_Maker00031462, CALSI_Maker00040325, CALSI_Maker00046897, CALSI_Maker00030095, CALSI_Maker00031007, CALSI_Maker00032625, CALSI_Maker00017365, CALSI_Maker00020287, CALSI_Maker00044093, CALSI_Maker00005350, CALSI_Maker00031197,
CALSI_Maker00043740, CALSI_Maker00047332, CALSI_Maker00015416, CALSI_Maker00012466, CALSI_Maker00026726, CALSI_Maker00005542, CALSI_Maker00045202, CALSI_Maker00050377, CALSI_Maker00039080, CALSI_Maker00043289, CALSI_Maker00008540, CALSI_Maker00039795, CALSI_Maker00039079, CALSI_Maker00048828, CALSI_Maker00035402, CALSI_Maker00018389, CALSI_Maker00008471, CALSI_Maker00009418, CALSI_Maker00020973, CALSI_Maker00042771, CALSI_Maker00027123, CALSI_Maker00038766, CALSI_Maker00046543, CALSI_Maker00016866, CALSI_Maker00042832,
CALSI_Maker00006730, CALSI_Maker00033474, CALSI_Maker00014644, CALSI_Maker00002412, CALSI_Maker00020028, CALSI_Maker00049016, CALSI_Maker00006733, CALSI_Maker00042788, CALSI_Maker00037395, CALSI_Maker00029879, CALSI_Maker00043088, CALSI_Maker00002009, CALSI_Maker00043713, CALSI_Maker00047324

RNA processing > RNA 3'-end processing > snRNA maturation (7):
CALSI_Maker00002398, CALSI_Maker00024159, CALSI_Maker00009427, CALSI_Maker00002412, CALSI_Maker00029016, CALSI_Maker00030169, CALSI_Maker00038999
